RNA processing > RNA modification > tRNA methylation > TRM11-TRM112 tRNA guanosine-methyltransferase complex > component TRM11
Durio zibethinus, MapMan bin assignment (PLAZA 5.0)

Identifier: 16.5.7.5.1
Parent bin: RNA processing > RNA modification > tRNA methylation > TRM11-TRM112 tRNA guanosine-methyltransferase complex

Genes assigned to this bin (1):
- Duzib132G0210
